A KEGG organism pathway
Organism: Macrococcus equipercicus (Prokaryotes > Bacteria > Bacilli > Macrococcus)
Derived from the reference map by orthology, which does not show that the pathway is active here.
Only part of this genome's gene assignments is listed here.

Reactions
- 1-Hydroxymethylnaphthalene => 1-Naphthaldehyde. 1-Hydroxymethylnaphthalene + NAD+ <=> 1-Naphthaldehyde + NADH + H+ (R06917, EC 1.1.1.1). Catalysed by S-(hydroxymethyl)glutathione dehydrogenase / alcohol dehydrogenase: KFV11_00820.
- (2-Naphthyl)methanol => 2-Naphthaldehyde. (2-Naphthyl)methanol + NAD+ <=> 2-Naphthaldehyde + NADH + H+ (R06927, EC 1.1.1.1). Catalysed by S-(hydroxymethyl)glutathione dehydrogenase / alcohol dehydrogenase: KFV11_00820.

This pathway is Naphthalene degradation - Macrococcus equipercicus.
KEGG pathway mequ00626
Class: Metabolism > Xenobiotics biodegradation and metabolism
